Polypeptide chain elongation in Planobispora rosea

Class: Protein biosynthesis. Proteins placed by automatic annotation (unreviewed entries).

Other members. Genes: efp (Pro02_11120, A0A8J3S074)
